Organism: Zea mays NC358
Source: MaizeGDB_E2P2_NC358 E2P2 pathway table (computationally predicted pathway/genome database)

Reaction steps:
1. 2 ATP + hydrogen carbonate + ammonium => 2 ADP + phosphate + carbamoyl phosphate + 2 H+ (EC 6.3.4.16)
   no enzyme is linked to this step in the database
2. L-ornithine + carbamoyl phosphate <=> H+ + L-citrulline + phosphate (EC 2.1.3.3)
   enzyme: ornithine carbamoyltransferase, encoded by Zm00037ab126510, Zm00037ab190010, Zm00037ab254900, Zm00037ab364490, Zm00037ab407000, Zm00037ab423750
   follows step 5
3. L-aspartate + L-citrulline + ATP => H+ + L-arginino-succinate + diphosphate + AMP (EC 6.3.4.5)
   enzyme: argininosuccinate synthase, encoded by Zm00037ab416120
4. L-arginino-succinate => L-arginine + fumarate (EC 4.3.2.1)
   enzyme: argininosuccinate lyase, encoded by Zm00037ab399900
5. H2O + L-arginine => urea + L-ornithine (EC 3.5.3.1)
   enzyme: arginase, encoded by Zm00037ab423290

Genes (9): Zm00037ab126510, Zm00037ab190010, Zm00037ab254900, Zm00037ab364490, Zm00037ab407000, Zm00037ab423750, Zm00037ab416120, Zm00037ab399900, Zm00037ab423290

Pathway name: urea cycle

Identifier: PWY-4984
Synonyms: Krebs ornithine cycle; Krebs-Henseleit cycle
Pathway class: Nitrogen Compound Metabolism
Evidence in the reference record: computational

Summary (from the reference record of this pathway):
General background: L-arginine is an essential protein amino acid which is involved in a variety of vital cellular and developmental functions and is metabolized in several pathways, e.g. in the urea cycle (this pathway). Arginine contributes to the biosynthesis of polyamines (compare superpathway of polyamine biosynthesis), represents a storage and transport form of nitrogen and is a precursor for the formation of the signaling molecule nitric oxide (NO) (see citrulline-nitric oxide cycle) [PMID 13958361]. It has been shown that in plants arginine embodies the highest amount of free amino acid nitrogen which can reach up to 50% in developing seedlings [PMID 16666818]. In this cycle urea is formed from two amino groups stemming from arginine and ammonia. In comparison to ammonia urea is a rather nontoxic compound and may serve as storage compound for recyclable nitrogen. About the pathway: Most but not all enzymes involved in the urea cycle have been characterized in plants. While information about argininosuccinate synthase and carbamoyl phosphate synthase (ammonia) remains sparse the three residual enzymes, ornithine carbamoyltransferase, argininosuccinate lyase and arginase have been distinguished in Arabidopsis thaliana. The cDNA encoding for ornithine carbamoyltransferase (OTC) catalyzing the formation of citrulline has been identified from a T-DNA-tagged mutant [PMID 10561504] and the argininosuccinate lyase, the enzyme that reversibly converts argininosuccinate to arginine and fumarate has been partially purified from Arabidopsis [PMID 17651442]. The last step in the pathway the hydrolyzation of arginine to form ornithine under the liberation of urea is catalyzed by arginase. The enzymatic activity has bee confirmed by functional complementation of an arginase-deficient yeast mutant [PMID 7770544]. Arginase has been localized to mitochondria in soybean [PMID 10787060] which is also expected to be the case for other plants. Therefore arginine must enter the mitochondrion for further metabolization (e.g. arginase), and the resulting ornithine is exported from this organelle indicating the existence of amino acid transporters involved in the pathway. Recently mitochondrial transporters specific for arginine have been found and characterized in Arabidopsis supporting the current view of the pathway [PMID 16730327].
